IMP biosynthesis via de novo pathway in Marihabitans asiaticum

Class: Purine metabolism. Proteins placed by automatic annotation (unreviewed entries).

Sub-pathway: IMP from 5-formamido-1-(5-phospho-D-ribosyl)imidazole-4-carboxamide
Step 1 of 1: IMP cyclohydrolase (EC 3.5.4.10); phosphoribosylaminoimidazolecarboxamide formyltransferase (EC 2.1.2.3). Genes: purH (FB557_1032, A0A560WCW0)
  IMP + H2O = 5-formamido-1-(5-phospho-D-ribosyl)imidazole-4-carboxamide [RHEA:18445]
  (6R)-10-formyltetrahydrofolate + 5-amino-1-(5-phospho-beta-D-ribosyl)imidazole-4-carboxamide = 5-formamido-1-(5-phospho-D-ribosyl)imidazole-4-carboxamide + (6S)-5,6,7,8-tetrahydrofolate [RHEA:22192]

Sub-pathway: N(1)-(5-phospho-D-ribosyl)glycinamide from 5-phospho-alpha-D-ribose 1-diphosphate
Step 1 of 2: amidophosphoribosyltransferase (EC 2.4.2.14). Genes: purF (FB557_0491, A0A560WHL3)
  5-phospho-beta-D-ribosylamine + L-glutamate + diphosphate = 5-phospho-alpha-D-ribose 1-diphosphate + L-glutamine + H2O [RHEA:14905]
Step 2 of 2: phosphoribosylamine--glycine ligase (EC 6.3.4.13). Genes: purD (FB557_0471, A0A560WHJ5)
  5-phospho-beta-D-ribosylamine + glycine + ATP = N(1)-(5-phospho-beta-D-ribosyl)glycinamide + ADP + phosphate + H(+) [RHEA:17453]

Sub-pathway: N(2)-formyl-N(1)-(5-phospho-D-ribosyl)glycinamide from N(1)-(5-phospho-D-ribosyl)glycinamide (10-formyl THF route)
Step 1 of 1: phosphoribosylglycinamide formyltransferase 1 (EC 2.1.2.2). Genes: purN (FB557_1034, A0A560WD81)
  N(1)-(5-phospho-beta-D-ribosyl)glycinamide + (6R)-10-formyltetrahydrofolate = N(2)-formyl-N(1)-(5-phospho-beta-D-ribosyl)glycinamide + (6S)-5,6,7,8-tetrahydrofolate + H(+) [RHEA:15053]

Sub-pathway: 5-amino-1-(5-phospho-D-ribosyl)imidazole from N(2)-formyl-N(1)-(5-phospho-D-ribosyl)glycinamide
Step 1 of 2: phosphoribosylformylglycinamidine synthase (EC 6.3.5.3). Genes: purL (FB557_0482, A0A560WHA1), purS (FB557_0480, A0A560WHE8)
  N(2)-formyl-N(1)-(5-phospho-beta-D-ribosyl)glycinamide + L-glutamine + ATP + H2O = 2-formamido-N(1)-(5-O-phospho-beta-D-ribosyl)acetamidine + L-glutamate + ADP + phosphate + H(+) [RHEA:17129]
Step 1 of 2: phosphoribosylformylglycinamidine synthase (EC 6.3.5.3); glutaminase (EC 3.5.1.2). Genes: purQ (FB557_0481, A0A560WHK3)
  N(2)-formyl-N(1)-(5-phospho-beta-D-ribosyl)glycinamide + L-glutamine + ATP + H2O = 2-formamido-N(1)-(5-O-phospho-beta-D-ribosyl)acetamidine + L-glutamate + ADP + phosphate + H(+) [RHEA:17129]
  L-glutamine + H2O = L-glutamate + NH4(+) [RHEA:15889]
Step 2 of 2: phosphoribosylformylglycinamidine cyclo-ligase (EC 6.3.3.1). Genes: purM (FB557_0492, A0A560WHA9)
  2-formamido-N(1)-(5-O-phospho-beta-D-ribosyl)acetamidine + ATP = 5-amino-1-(5-phospho-beta-D-ribosyl)imidazole + ADP + phosphate + H(+) [RHEA:23032]

Sub-pathway: 5-amino-1-(5-phospho-D-ribosyl)imidazole-4-carboxylate from 5-amino-1-(5-phospho-D-ribosyl)imidazole (N5-CAIR route)
Step 1 of 2: 5-(carboxyamino)imidazole ribonucleotide synthase (EC 6.3.4.18). Genes: purK (FB557_0962, A0A560WCX1)
  5-amino-1-(5-phospho-beta-D-ribosyl)imidazole + hydrogencarbonate + ATP = 5-carboxyamino-1-(5-phospho-D-ribosyl)imidazole + ADP + phosphate + 2 H(+) [RHEA:19317]
Step 2 of 2: 5-(carboxyamino)imidazole ribonucleotide mutase (EC 5.4.99.18). Genes: purE (FB557_0961, A0A560WCP4)
  5-carboxyamino-1-(5-phospho-D-ribosyl)imidazole + H(+) = 5-amino-1-(5-phospho-D-ribosyl)imidazole-4-carboxylate [RHEA:13193]

Sub-pathway: 5-amino-1-(5-phospho-D-ribosyl)imidazole-4-carboxamide from 5-amino-1-(5-phospho-D-ribosyl)imidazole-4-carboxylate
Step 1 of 2: phosphoribosylaminoimidazolesuccinocarboxamide synthase (EC 6.3.2.6). Genes: purC (FB557_0473, A0A560WGY0)
  5-amino-1-(5-phospho-D-ribosyl)imidazole-4-carboxylate + L-aspartate + ATP = (2S)-2-[5-amino-1-(5-phospho-beta-D-ribosyl)imidazole-4-carboxamido]succinate + ADP + phosphate + 2 H(+) [RHEA:22628]

Sub-pathway: formate from 10-formyl-5,6,7,8-tetrahydrofolate
Step 1 of 1: formyltetrahydrofolate deformylase (EC 3.5.1.10). Genes: purU (FB557_0905, A0A560WIF3)
  (6R)-10-formyltetrahydrofolate + H2O = (6S)-5,6,7,8-tetrahydrofolate + formate + H(+) [RHEA:19833]
